# Cellular respiration > tricarboxylic acid cycle > succinate dehydrogenase complex > SDH7-type component

Organism: Arabidopsis thaliana
Source: MapMan bin assignment (Mercator4 X4, Ensembl Plants 39)

Genes assigned to this bin (1):
- SDH7 (succinate dehydrogenase subunit)

Identifier: 2.3.6.7
Parent bin: Cellular respiration > tricarboxylic acid cycle > succinate dehydrogenase complex
